Predicted complex PCNA-SIVA1
Organism: Homo sapiens
Complex Portal accession: CPX-23354

Components:
- SIVA1 (Apoptosis regulatory protein Siva, UniProt O15304)
- PCNA (DNA sliding clamp PCNA, UniProt P12004)

hu.MAP: huMAP3_03604.1
Evidence: machine learning method evidence used in automatic assertion (ECO:0008004)